FMN biosynthesis in Staphylococcus pragensis

Class: Cofactor biosynthesis. Proteins placed by automatic annotation (unreviewed entries).

Sub-pathway: FMN from riboflavin (ATP route)
Step 1 of 1: riboflavin kinase (EC 2.7.1.26); FAD synthase (EC 2.7.7.2). Genes: E2558_03105 (A0A4Z1BEL3)
  riboflavin + ATP = FMN + ADP + H(+) [RHEA:14357]
  FMN + ATP + H(+) = FAD + diphosphate [RHEA:17237]
